Carbohydrate-active enzymes of one genome, by CAZy family (locus or protein name [GenBank protein]).
Glycoside Hydrolases (GH) in 62 proteins; GlycosylTransferases (GT) in 23 proteins; Carbohydrate Esterases (CE) in 1 proteins; Carbohydrate-Binding Modules (CBM) in 13 proteins

GH2
  R8G07_03920 [WPA87914.1]
GH3
  R8G07_03185 [WPA87774.1]
  R8G07_07730 [WPA86790.1]
GH5
  R8G07_07715 [WPA86787.1]
GH13
  R8G07_00535 (GtfA) [WPA87299.1]
  R8G07_09985 [WPA87190.1]
  R8G07_04360 (fragment) [WPA87992.1]
  R8G07_01340 [WPA87443.1]
  R8G07_00585 (fragment) [WPA87309.1]
  R8G07_00590 (fragment) [WPA87310.1]
  R8G07_09730 [WPA88202.1]
  R8G07_09740 [WPA87144.1]
  R8G07_08965 (fragment) [WPA87012.1]
  R8G07_00570 [WPA87306.1]
GH20
  R8G07_07150 [WPA86680.1]
GH27
  R8G07_09485 (fragment) [WPA88200.1]
GH30+CBM13
  R8G07_09575 [WPA87120.1]
GH31
  R8G07_07140 [WPA86678.1]
  R8G07_00505 [WPA87293.1]
  R8G07_00605 [WPA87312.1]
  R8G07_08495 (YicI) [WPA86927.1]
GH32
  R8G07_06885 [WPA86630.1]
GH36
  R8G07_09735 [WPA87143.1]
  R8G07_09800 [WPA87156.1]
  R8G07_08515 [WPA86931.1]
GH42
  R8G07_02455 [WPA87636.1]
  R8G07_01940 [WPA87547.1]
GH43
  R8G07_09450 [WPA87097.1]
  R8G07_09455 [WPA87098.1]
  R8G07_01165 [WPA87411.1]
  R8G07_09460 [WPA87099.1]
  R8G07_09625 [WPA87128.1]
  R8G07_00670 [WPA87324.1]
  R8G07_09570 [WPA87119.1]
  R8G07_09435 [WPA87094.1]
GH43+CBM22+CBM91
  R8G07_08920 [WPA88192.1]
  R8G07_08920 [WPA88192.2]
GH51
  R8G07_09470 [WPA87101.1]
  R8G07_02465 [WPA87638.1]
  R8G07_00495 [WPA87291.1]
  R8G07_08520 [WPA86932.1]
  R8G07_02615 [WPA88147.1]
GH53+CBM61
  R8G07_01950 [WPA87549.1]
GH77
  R8G07_00580 (MalQ) [WPA87308.1]
  R8G07_08755 (MalQ) [WPA86978.1]
GH101+CBM32
  R8G07_00900 [WPA87364.1]
GH112
  R8G07_08355 (GnpA) [WPA86901.1]
GH121
  R8G07_01160 (Hypba2) [WPA87410.1]
GH127
  R8G07_01155 (Hypba1) [WPA87409.1]
  R8G07_09500 [WPA87106.1]
GH129
  R8G07_04795 [WPA88073.1]
GH172
  R8G07_02545 [WPA87654.1]
  R8G07_09760 [WPA87148.1]
GH184
  R8G07_04460 [WPA88010.1]
GHnc
  R8G07_02150 [WPA87579.1]
  R8G07_05790 [WPA86443.1]
  R8G07_03825 [WPA87897.1]
  R8G07_00180 [WPA87233.1]
GT2
  R8G07_09330 [WPA87076.1]
  R8G07_08155 [WPA86868.1]
  R8G07_01075 [WPA87394.1]
  R8G07_08145 [WPA86866.1]
  R8G07_07210 [WPA86692.1]
  R8G07_09275 [WPA87066.1]
  R8G07_02010 [WPA87558.1]
  R8G07_00390 [WPA87274.1]
  R8G07_09305 [WPA87072.1]
  R8G07_09865 [WPA87169.1]
GT4
  R8G07_09285 [WPA87068.1]
  R8G07_02005 [WPA87557.1]
  R8G07_02795 [WPA87700.1]
  R8G07_04805 (GlgA) [WPA88075.1]
GT28
  R8G07_06580 [WPA86577.1]
GT35
  R8G07_00240 [WPA87244.1]
GT51
  R8G07_00800 [WPA87347.1]
  R8G07_02205 [WPA87590.1]
GT111
  R8G07_02020 [WPA87560.1]
GT119
  R8G07_06585 (FtsW) [WPA86578.1]
  R8G07_00290 [WPA87254.1]
GT125
  R8G07_02030 [WPA87562.1]
GTnc
  R8G07_03295 [WPA87795.1]
CE9
  R8G07_06505 [WPA86564.1]
CBM22+GH43+CBM6
  R8G07_08925 [WPA87006.1]
CBM48+GH13
  R8G07_03890 (GlgX) [WPA88153.1]
  R8G07_08740 (GlgX) [WPA86975.1]
  R8G07_03335 (GlgB) [WPA87802.1]
CBM50
  R8G07_06645 [WPA86590.1]

This is Bifidobacterium longum subsp. longum BG-L47.